Organism: Celerinatantimonas diazotrophica. Proteins placed by automatic annotation (unreviewed entries).

Member: glucose-6-phosphate isomerase (EC 5.3.1.9). Genes: pgi (EV690_0514, A0A4R1KAX9)
  alpha-D-glucose 6-phosphate = beta-D-fructose 6-phosphate [RHEA:11816]
Member: triose-phosphate isomerase (EC 5.3.1.1). Genes: tpiA (EV690_2621, A0A4R1JAQ3)
  D-glyceraldehyde 3-phosphate = dihydroxyacetone phosphate [RHEA:18585]
Member: phosphoenolpyruvate carboxykinase (ATP) (EC 4.1.1.49). Genes: pckA (EV690_0425, A0A4R1KDK7)
  oxaloacetate + ATP = phosphoenolpyruvate + ADP + CO2 [RHEA:18617]

Pathway: gluconeogenesis (carbohydrate biosynthesis) in Celerinatantimonas diazotrophica.
